# RNA biosynthesis > RNA polymerase II-dependent transcription > transcription initiation > basal transcription factor (TFIIb)

Organism: Lotus japonicus
Source: MapMan bin assignment (MapMan store resource 543)

Genes assigned to this bin (2):
- lotjagi1g1v0671300
- lotjagi5g1v0136500

Identifier: 15.3.3.2
Parent bin: RNA biosynthesis > RNA polymerase II-dependent transcription > transcription initiation
